5-methoxycarbonylmethyl-2-thiouridine-tRNA biosynthesis in Pogonomyrmex barbatus

Class: tRNA modification. Proteins placed by automatic annotation (unreviewed entries).

Other members. Genes: LOC105424395 (A0A6I9VUW7), LOC105425859 (A0A6I9W0L8), LOC105426261 (A0A6I9W209), LOC105426111 (A0A6I9W2S0), LOC105422516 (A0A6I9WEJ2), LOC105430188 (A0A6I9WGM2), LOC105424249 (A0A6I9WLN0), LOC105430383 (A0A6I9XBL1), LOC105429566 (A0A8N1S704)
